Organism: Gossypium raimondii
Source: PlantRegMap (part 1 of 2)
Method: promoter scan with the factor's binding motif, no further support

Genes with the motif in their promoter (1960):
Gorai.006G246800, Gorai.002G091000, Gorai.012G137900, Gorai.013G205800, Gorai.007G366500, Gorai.008G037200, Gorai.013G269000, Gorai.009G191800, Gorai.004G280600, Gorai.007G118000, Gorai.009G411100, Gorai.005G065600, Gorai.004G255200, Gorai.002G155100, Gorai.004G001700, Gorai.002G095100, Gorai.008G226700, Gorai.004G047200, Gorai.008G256300, Gorai.010G189100, Gorai.004G093800, Gorai.008G047700, Gorai.008G210100, Gorai.008G107900, Gorai.008G003300,
Gorai.012G142900, Gorai.007G342200, Gorai.002G201900, Gorai.006G214800, Gorai.007G087000, Gorai.005G152400, Gorai.006G039600, Gorai.010G229300, Gorai.007G074200, Gorai.008G205700, Gorai.009G296800, Gorai.004G068200, Gorai.007G010500, Gorai.004G022100, Gorai.008G298600, Gorai.004G194200, Gorai.005G059600, Gorai.008G154100, Gorai.011G109600, Gorai.004G063000, Gorai.004G263700, Gorai.008G099300, Gorai.006G134500, Gorai.004G270000, Gorai.008G051900,
Gorai.003G060900, Gorai.007G109800, Gorai.008G192300, Gorai.008G245200, Gorai.009G090600, Gorai.009G222200, Gorai.007G154800, Gorai.011G045700, Gorai.001G032900, Gorai.011G263300, Gorai.001G037800, Gorai.005G263700, Gorai.011G010400, Gorai.006G242300, Gorai.004G154600, Gorai.008G294900, Gorai.010G007100, Gorai.004G216100, Gorai.008G174400, Gorai.009G035700, Gorai.013G229000, Gorai.013G264800, Gorai.006G099100, Gorai.005G098800, Gorai.011G005500,
Gorai.002G126600, Gorai.001G071800, Gorai.012G069700, Gorai.004G203900, Gorai.011G176700, Gorai.008G282700, Gorai.011G103300, Gorai.010G060100, Gorai.006G009800, Gorai.001G105000, Gorai.010G168400, Gorai.004G118400, Gorai.009G384500, Gorai.012G083500, Gorai.009G226500, Gorai.004G207600, Gorai.003G016200, Gorai.007G088400, Gorai.005G255800, Gorai.010G215500, Gorai.011G207400, Gorai.013G030100, Gorai.003G083700, Gorai.005G231600, Gorai.010G032700,
Gorai.001G075000, Gorai.001G188100, Gorai.004G123800, Gorai.003G027800, Gorai.003G008400, Gorai.002G225000, Gorai.002G105900, Gorai.010G044800, Gorai.004G196500, Gorai.008G003900, Gorai.005G237200, Gorai.006G142200, Gorai.004G020600, Gorai.002G217900, Gorai.006G191700, Gorai.001G034500, Gorai.005G048200, Gorai.011G151100, Gorai.010G202600, Gorai.013G148100, Gorai.012G038000, Gorai.002G024700, Gorai.003G116000, Gorai.004G273300, Gorai.N010600,
Gorai.007G033000, Gorai.007G364200, Gorai.009G354800, Gorai.005G042900, Gorai.012G023400, Gorai.004G147500, Gorai.001G143200, Gorai.010G112400, Gorai.002G034600, Gorai.006G189800, Gorai.011G243100, Gorai.012G055100, Gorai.009G092000, Gorai.008G192400, Gorai.011G188100, Gorai.004G102700, Gorai.005G218700, Gorai.012G116800, Gorai.004G042000, Gorai.006G126500, Gorai.006G158400, Gorai.005G099800, Gorai.007G374800, Gorai.007G228600, Gorai.009G030000,
Gorai.005G156300, Gorai.009G075500, Gorai.N006900, Gorai.006G264100, Gorai.007G106400, Gorai.008G060100, Gorai.010G154300, Gorai.010G082100, Gorai.001G037700, Gorai.011G206600, Gorai.001G011000, Gorai.005G040600, Gorai.003G058400, Gorai.007G003200, Gorai.010G152100, Gorai.006G211600, Gorai.004G177600, Gorai.007G372700, Gorai.009G181100, Gorai.001G027900, Gorai.008G263000, Gorai.002G071500, Gorai.007G051600, Gorai.013G040100, Gorai.003G171300,
Gorai.007G158900, Gorai.013G045200, Gorai.007G063700, Gorai.009G454000, Gorai.007G239400, Gorai.013G171400, Gorai.010G199800, Gorai.007G113000, Gorai.007G165900, Gorai.008G213100, Gorai.012G106900, Gorai.006G033800, Gorai.005G084600, Gorai.002G156300, Gorai.009G011700, Gorai.008G230000, Gorai.005G019100, Gorai.007G187900, Gorai.012G120200, Gorai.003G120300, Gorai.009G001100, Gorai.009G413900, Gorai.006G190300, Gorai.011G084000, Gorai.001G201800,
Gorai.006G158900, Gorai.009G275200, Gorai.010G067700, Gorai.007G267900, Gorai.005G052400, Gorai.001G246700, Gorai.005G236400, Gorai.007G094200, Gorai.001G168900, Gorai.007G173300, Gorai.004G217400, Gorai.001G180900, Gorai.013G242100, Gorai.001G027700, Gorai.008G185500, Gorai.006G149300, Gorai.008G030800, Gorai.008G284600, Gorai.005G195100, Gorai.008G011200, Gorai.008G151400, Gorai.011G018700, Gorai.004G197800, Gorai.008G050200, Gorai.012G133300,
Gorai.001G079800, Gorai.010G087900, Gorai.009G212300, Gorai.011G036300, Gorai.004G239300, Gorai.009G341900, Gorai.001G158500, Gorai.008G150200, Gorai.009G097700, Gorai.013G066500, Gorai.008G281100, Gorai.013G168200, Gorai.001G061100, Gorai.010G004000, Gorai.012G072200, Gorai.009G067300, Gorai.002G075700, Gorai.001G095600, Gorai.009G236400, Gorai.008G108800, Gorai.009G233000, Gorai.005G165100, Gorai.006G104500, Gorai.008G034100, Gorai.004G234300,
Gorai.005G033900, Gorai.006G094900, Gorai.009G149300, Gorai.008G091700, Gorai.009G170700, Gorai.012G096600, Gorai.007G056900, Gorai.006G041800, Gorai.002G056900, Gorai.013G001800, Gorai.009G101400, Gorai.011G115000, Gorai.009G096500, Gorai.010G178300, Gorai.009G184400, Gorai.006G016800, Gorai.002G122300, Gorai.007G123000, Gorai.007G030300, Gorai.004G135700, Gorai.008G264600, Gorai.008G084500, Gorai.007G049000, Gorai.011G027500, Gorai.013G082400,
Gorai.002G235100, Gorai.002G032500, Gorai.009G100700, Gorai.007G182200, Gorai.012G111300, Gorai.003G035800, Gorai.002G212600, Gorai.009G143300, Gorai.007G146500, Gorai.006G080700, Gorai.003G056500, Gorai.006G190900, Gorai.007G299700, Gorai.007G142200, Gorai.005G191800, Gorai.004G132700, Gorai.008G255200, Gorai.002G262800, Gorai.005G249900, Gorai.006G195100, Gorai.007G002700, Gorai.012G037500, Gorai.003G166700, Gorai.004G220800, Gorai.009G054800,
Gorai.003G087500, Gorai.001G224100, Gorai.002G248300, Gorai.003G086000, Gorai.013G117900, Gorai.001G157000, Gorai.002G011800, Gorai.013G238100, Gorai.006G273500, Gorai.008G158200, Gorai.002G186200, Gorai.001G090200, Gorai.003G162600, Gorai.010G025700, Gorai.007G203500, Gorai.005G147300, Gorai.003G102300, Gorai.010G076700, Gorai.004G065600, Gorai.007G286000, Gorai.004G184200, Gorai.007G214800, Gorai.002G203200, Gorai.008G199800, Gorai.005G243200,
Gorai.013G165000, Gorai.006G104400, Gorai.007G219000, Gorai.013G140200, Gorai.004G053500, Gorai.001G008000, Gorai.010G200800, Gorai.011G015400, Gorai.002G126200, Gorai.008G280700, Gorai.003G155700, Gorai.004G246900, Gorai.005G204700, Gorai.N009500, Gorai.010G170800, Gorai.004G092000, Gorai.003G182600, Gorai.007G168100, Gorai.007G081300, Gorai.006G087500, Gorai.008G162100, Gorai.009G260300, Gorai.002G224800, Gorai.001G008400, Gorai.004G089600,
Gorai.006G183800, Gorai.010G152200, Gorai.004G255100, Gorai.008G217900, Gorai.005G127600, Gorai.003G036700, Gorai.010G155400, Gorai.011G256100, Gorai.010G030800, Gorai.003G113300, Gorai.005G214100, Gorai.008G139100, Gorai.002G131900, Gorai.001G076300, Gorai.008G014700, Gorai.010G044900, Gorai.010G180700, Gorai.010G238500, Gorai.007G275600, Gorai.011G241200, Gorai.001G189100, Gorai.007G033100, Gorai.009G134900, Gorai.010G046600, Gorai.013G019100,
Gorai.006G172000, Gorai.001G082500, Gorai.004G191400, Gorai.008G006600, Gorai.008G153600, Gorai.005G148700, Gorai.009G319000, Gorai.009G006600, Gorai.002G195800, Gorai.009G290600, Gorai.011G001000, Gorai.007G261400, Gorai.007G088300, Gorai.008G269800, Gorai.006G116800, Gorai.004G197000, Gorai.006G178900, Gorai.003G018100, Gorai.005G125000, Gorai.009G326300, Gorai.009G003700, Gorai.011G077500, Gorai.013G195000, Gorai.007G100900, Gorai.009G193400,
Gorai.010G131300, Gorai.013G064000, Gorai.010G203600, Gorai.007G099500, Gorai.007G166100, Gorai.011G095600, Gorai.008G090400, Gorai.006G008800, Gorai.005G043700, Gorai.009G309000, Gorai.004G181300, Gorai.006G005400, Gorai.007G047600, Gorai.004G105500, Gorai.007G193600, Gorai.003G053600, Gorai.007G181300, Gorai.003G178900, Gorai.008G264900, Gorai.004G219000, Gorai.007G112400, Gorai.010G218400, Gorai.012G090800, Gorai.004G178600, Gorai.007G169700,
Gorai.007G352400, Gorai.010G157100, Gorai.013G224100, Gorai.001G100200, Gorai.008G202800, Gorai.005G185400, Gorai.003G009200, Gorai.010G182900, Gorai.004G285200, Gorai.007G311800, Gorai.004G157300, Gorai.003G128500, Gorai.001G119300, Gorai.008G274500, Gorai.010G186300, Gorai.002G264900, Gorai.013G103300, Gorai.006G220400, Gorai.007G335200, Gorai.009G168000, Gorai.009G083900, Gorai.007G201900, Gorai.007G165600, Gorai.009G268600, Gorai.007G199000,
Gorai.005G139500, Gorai.007G131300, Gorai.013G078800, Gorai.007G092400, Gorai.012G065400, Gorai.002G097700, Gorai.009G184600, Gorai.005G196200, Gorai.011G279400, Gorai.013G036800, Gorai.013G186700, Gorai.012G154800, Gorai.010G159800, Gorai.009G193800, Gorai.013G072800, Gorai.009G303400, Gorai.010G253200, Gorai.005G053800, Gorai.004G222200, Gorai.009G197300, Gorai.012G136500, Gorai.009G316300, Gorai.010G164300, Gorai.004G261100, Gorai.008G018500,
Gorai.011G168000, Gorai.011G082900, Gorai.008G220900, Gorai.004G085000, Gorai.008G200200, Gorai.010G079600, Gorai.003G100200, Gorai.005G168500, Gorai.008G011000, Gorai.003G040600, Gorai.009G087700, Gorai.005G061300, Gorai.006G094000, Gorai.006G169200, Gorai.008G181600, Gorai.002G187900, Gorai.006G147900, Gorai.013G272300, Gorai.004G034400, Gorai.008G220800, Gorai.006G238300, Gorai.009G127700, Gorai.009G396200, Gorai.001G052700, Gorai.007G165100,
Gorai.013G192100, Gorai.008G013800, Gorai.007G344500, Gorai.007G279600, Gorai.008G224800, Gorai.002G175700, Gorai.013G023000, Gorai.002G124100, Gorai.010G126100, Gorai.007G344000, Gorai.003G109200, Gorai.008G012800, Gorai.004G190900, Gorai.008G050700, Gorai.009G125300, Gorai.011G162800, Gorai.005G115800, Gorai.002G160700, Gorai.006G200400, Gorai.013G123500, Gorai.001G221700, Gorai.008G091600, Gorai.005G220700, Gorai.007G036700, Gorai.001G116300,
Gorai.011G116400, Gorai.003G009400, Gorai.004G153900, Gorai.004G001300, Gorai.005G178700, Gorai.003G015500, Gorai.010G168300, Gorai.005G036200, Gorai.005G247000, Gorai.007G314800, Gorai.004G144000, Gorai.002G026700, Gorai.004G010300, Gorai.005G218800, Gorai.012G121500, Gorai.006G016900, Gorai.009G391700, Gorai.008G107300, Gorai.007G281900, Gorai.013G024600, Gorai.011G188600, Gorai.008G242700, Gorai.007G210700, Gorai.007G141500, Gorai.002G039300,
Gorai.009G132600, Gorai.008G273700, Gorai.002G203400, Gorai.008G222400, Gorai.011G138100, Gorai.006G100900, Gorai.013G160100, Gorai.004G134100, Gorai.013G200700, Gorai.004G071700, Gorai.011G235500, Gorai.001G137900, Gorai.004G207700, Gorai.004G251000, Gorai.007G274700, Gorai.013G228200, Gorai.008G055400, Gorai.006G000400, Gorai.010G080700, Gorai.007G117000, Gorai.009G377600, Gorai.011G278100, Gorai.008G273000, Gorai.013G005900, Gorai.007G097400,
Gorai.001G168000, Gorai.009G034800, Gorai.008G070200, Gorai.008G280500, Gorai.007G234400, Gorai.004G236100, Gorai.006G196200, Gorai.009G433200, Gorai.010G239300, Gorai.001G116600, Gorai.001G253900, Gorai.001G074300, Gorai.010G045700, Gorai.007G059900, Gorai.013G127400, Gorai.009G128200, Gorai.001G143700, Gorai.003G123800, Gorai.009G251000, Gorai.003G028900, Gorai.008G216700, Gorai.005G101400, Gorai.003G014400, Gorai.008G198200, Gorai.012G108600,
Gorai.006G046200, Gorai.007G195800, Gorai.004G175500, Gorai.008G282000, Gorai.013G184500, Gorai.001G148500, Gorai.007G113900, Gorai.005G126700, Gorai.009G433100, Gorai.003G029100, Gorai.007G336600, Gorai.009G173900, Gorai.009G282300, Gorai.009G073000, Gorai.008G112300, Gorai.008G140900, Gorai.008G106300, Gorai.006G105800, Gorai.008G256800, Gorai.003G071200, Gorai.003G023500, Gorai.008G011100, Gorai.006G009700, Gorai.001G179300, Gorai.005G043200,
Gorai.010G057000, Gorai.002G089600, Gorai.005G161000, Gorai.006G233600, Gorai.010G034800, Gorai.007G267200, Gorai.002G099600, Gorai.002G173200, Gorai.012G104900, Gorai.001G162400, Gorai.008G247900, Gorai.009G026000, Gorai.006G258900, Gorai.003G129400, Gorai.006G130300, Gorai.001G184600, Gorai.007G045200, Gorai.002G160000, Gorai.011G220700, Gorai.009G428900, Gorai.003G155600, Gorai.010G023100, Gorai.009G348200, Gorai.006G021400, Gorai.010G215200,
Gorai.010G005000, Gorai.010G235900, Gorai.002G051000, Gorai.006G210300, Gorai.006G230900, Gorai.011G256700, Gorai.003G113500, Gorai.008G106400, Gorai.002G032900, Gorai.009G423500, Gorai.012G142800, Gorai.012G150200, Gorai.011G221800, Gorai.013G119100, Gorai.007G200500, Gorai.005G100100, Gorai.010G077100, Gorai.004G279200, Gorai.007G005900, Gorai.006G157500, Gorai.002G002100, Gorai.008G067400, Gorai.005G207500, Gorai.009G100800, Gorai.006G053000,
Gorai.004G156500, Gorai.005G250900, Gorai.010G188000, Gorai.009G150800, Gorai.003G176000, Gorai.008G008500, Gorai.005G091700, Gorai.007G259700, Gorai.005G205700, Gorai.008G253200, Gorai.013G107300, Gorai.004G216500, Gorai.009G249900, Gorai.003G047300, Gorai.009G100900, Gorai.010G176700, Gorai.005G101600, Gorai.009G169500, Gorai.007G314200, Gorai.001G101100, Gorai.009G293800, Gorai.004G018600, Gorai.008G087200, Gorai.002G256100, Gorai.010G157000,
Gorai.004G120000, Gorai.002G260400, Gorai.010G200600, Gorai.011G101400, Gorai.009G305900, Gorai.010G088100, Gorai.003G057200, Gorai.011G127000, Gorai.008G283500, Gorai.008G046900, Gorai.013G125800, Gorai.002G033200, Gorai.009G062300, Gorai.002G239500, Gorai.006G163700, Gorai.011G235900, Gorai.004G086200, Gorai.006G208300, Gorai.003G080700, Gorai.013G025100, Gorai.002G174500, Gorai.012G132700, Gorai.002G205800, Gorai.003G008500, Gorai.003G186500,
Gorai.001G229300, Gorai.008G153400, Gorai.009G083500, Gorai.007G156200, Gorai.013G267000, Gorai.006G105700, Gorai.007G189000, Gorai.001G130900, Gorai.003G162400, Gorai.010G086700, Gorai.002G119600, Gorai.005G175700, Gorai.012G013600, Gorai.008G282600, Gorai.007G103700, Gorai.013G093600, Gorai.006G187600, Gorai.002G064900, Gorai.007G105700, Gorai.009G272900, Gorai.002G116100, Gorai.009G179500, Gorai.006G119100, Gorai.006G159500, Gorai.012G142300,
Gorai.006G076400, Gorai.013G251300, Gorai.002G119100, Gorai.002G088100, Gorai.005G236100, Gorai.001G112500, Gorai.005G159200, Gorai.012G123200, Gorai.011G087700, Gorai.013G196300, Gorai.006G110700, Gorai.009G442600, Gorai.007G001400, Gorai.001G242800, Gorai.009G203800, Gorai.002G073800, Gorai.009G132200, Gorai.009G204600, Gorai.007G140000, Gorai.007G033900, Gorai.003G120500, Gorai.003G133900, Gorai.006G203000, Gorai.011G029600, Gorai.007G233400,
Gorai.007G196300, Gorai.005G219000, Gorai.009G189500, Gorai.012G017700, Gorai.005G259500, Gorai.011G009500, Gorai.001G188800, Gorai.005G229500, Gorai.001G070800, Gorai.004G290300, Gorai.002G160400, Gorai.010G194700, Gorai.011G181000, Gorai.012G005500, Gorai.001G009500, Gorai.005G267200, Gorai.009G089900, Gorai.010G195300, Gorai.003G038300, Gorai.006G241100, Gorai.002G179900, Gorai.004G282900, Gorai.009G032900, Gorai.010G091700, Gorai.005G053900,
Gorai.003G146000, Gorai.001G238600, Gorai.003G162100, Gorai.008G160000, Gorai.007G375000, Gorai.007G093900, Gorai.002G068400, Gorai.012G055200, Gorai.006G129000, Gorai.003G065700, Gorai.001G171300, Gorai.009G438300, Gorai.009G374900, Gorai.011G224200, Gorai.013G159500, Gorai.001G156900, Gorai.003G166800, Gorai.001G130300, Gorai.006G154900, Gorai.011G200200, Gorai.009G063000, Gorai.012G111400, Gorai.001G235800, Gorai.010G077600, Gorai.012G124700,
Gorai.001G101800, Gorai.012G164000, Gorai.002G031300, Gorai.006G176200, Gorai.007G126300, Gorai.007G100500, Gorai.008G149500, Gorai.004G017100, Gorai.008G243600, Gorai.008G013000, Gorai.002G008300, Gorai.013G022100, Gorai.004G022700, Gorai.010G088900, Gorai.004G058500, Gorai.009G277500, Gorai.010G070900, Gorai.013G021300, Gorai.012G117900, Gorai.008G178000, Gorai.008G167100, Gorai.012G168600, Gorai.010G012000, Gorai.011G106000, Gorai.012G099800,
Gorai.013G200300, Gorai.004G094800, Gorai.002G153900, Gorai.011G182100, Gorai.009G037500, Gorai.009G229400, Gorai.002G148400, Gorai.007G375800, Gorai.001G089300, Gorai.009G069500, Gorai.013G222700, Gorai.006G233000, Gorai.009G209500, Gorai.009G299100, Gorai.008G286800, Gorai.006G116900, Gorai.013G051900, Gorai.003G032100, Gorai.002G203300, Gorai.001G274000, Gorai.003G028700, Gorai.002G030200, Gorai.009G096200, Gorai.013G025000, Gorai.006G136500,
Gorai.005G253800, Gorai.009G417300, Gorai.005G040800, Gorai.009G332400, Gorai.005G055700, Gorai.010G099300, Gorai.010G239700, Gorai.004G126200, Gorai.003G047600, Gorai.002G218600, Gorai.011G200100, Gorai.007G163600, Gorai.007G029800, Gorai.008G241800, Gorai.007G336800, Gorai.008G197400, Gorai.012G103600, Gorai.001G013000, Gorai.008G221900, Gorai.010G104000, Gorai.010G057500, Gorai.008G090900, Gorai.008G174800, Gorai.004G200300, Gorai.012G160900,
Gorai.013G065200, Gorai.007G219500, Gorai.011G027000, Gorai.010G188800, Gorai.002G043200, Gorai.007G156700, Gorai.006G250100, Gorai.007G188800, Gorai.005G238000, Gorai.009G243700, Gorai.004G230100, Gorai.009G366800, Gorai.002G233800, Gorai.011G147600, Gorai.012G166700, Gorai.007G057100, Gorai.009G073100, Gorai.009G328400, Gorai.005G128700, Gorai.006G115300, Gorai.007G006500, Gorai.007G127000, Gorai.006G261300, Gorai.009G399800, Gorai.008G213000,
Gorai.007G284700, Gorai.003G124000, Gorai.005G094800, Gorai.002G255000, Gorai.002G102900, Gorai.011G268700, Gorai.001G173300, Gorai.008G075200, Gorai.002G158300, Gorai.004G069600, Gorai.004G048200, Gorai.012G141200, Gorai.002G059900, Gorai.003G109600, Gorai.004G233500, Gorai.004G081100, Gorai.007G051900, Gorai.005G166500, Gorai.007G145800, Gorai.004G027200, Gorai.013G222900, Gorai.003G034000, Gorai.007G146800, Gorai.004G214900, Gorai.013G149200,
Gorai.007G076700, Gorai.008G280000, Gorai.009G057000, Gorai.001G152000, Gorai.002G111400, Gorai.001G104700, Gorai.010G076600, Gorai.004G246300, Gorai.010G110600, Gorai.004G222600, Gorai.013G181800, Gorai.004G145700, Gorai.002G083700, Gorai.004G133400, Gorai.001G228300, Gorai.009G089400, Gorai.008G176700, Gorai.009G092300, Gorai.012G180900, Gorai.010G187200, Gorai.013G242900, Gorai.007G044600, Gorai.013G101200, Gorai.009G450900, Gorai.009G051300,
Gorai.010G134300, Gorai.007G322500, Gorai.004G186400, Gorai.013G129400, Gorai.009G178700, Gorai.013G061600, Gorai.008G026800, Gorai.009G154600, Gorai.001G206800, Gorai.004G156300, Gorai.006G000200, Gorai.011G053200, Gorai.008G283000, Gorai.001G084200, Gorai.001G080400, Gorai.013G266600, Gorai.007G377500, Gorai.009G183600, Gorai.007G151000, Gorai.012G108300, Gorai.011G274300, Gorai.008G136400, Gorai.008G066600, Gorai.004G021100, Gorai.009G136000

Regulon: Gorai.005G188700 targets
